# Rap1 signaling pathway - Camelus bactrianus (Bactrian camel)
KEGG pathway cbai04015
Organism: Camelus bactrianus (Bactrian camel) (Eukaryotes > Animals > Mammals > Artiodactyla)
The steps and any description are KEGG's general ones. This genome's genes are matched to them by orthology.
Class: Environmental Information Processing > Signal transduction

Interactions and regulation (reference wiring, genes placed by orthology)
  Key: -> activation, -| inhibition, => induced expression, =| repressed expression, --- binding, -+- dissociation, ..> indirect effect, -/- lost interaction, ... state change.
  DRD2/CNR1 -> GNAI1 group (GNAI1, GNAI3, GNAI2, GNAO1)
  Calcium cation --- CALM3 group (CALM3, CALML4, CALML6, CALM2, CALM1, 105074723 [CALM])
  CALM3 group -> ADCY1 group (ADCY1, ADCY2, ADCY3, ADCY4, ADCY5, ADCY6, ADCY7, ADCY8, ADCY9)
  ADCY1 group -> 3',5'-Cyclic AMP
  3',5'-Cyclic AMP -> RAPGEF3/RAPGEF4
  RAPGEF3/RAPGEF4 -> RAP1A/RAP1B
  MRAS -| RAPGEF5
  RAPGEF5 -> RAP1A/RAP1B
  GDP --- RAP1A/RAP1B
  DOCK4 -> RAP1A/RAP1B
  RAP1GAP -> RAP1A/RAP1B
  RAP1A/RAP1B -> 105079217 [APBB1IP]; ARAP3; the complex of SRC + FARP2; the complex of VAV3/VAV2/VAV1 + TIAM1; AFDN; KRIT1; RGS14; RASSF5; PRKD2/PRKD1/PRKD3; BRAF; MAP2K3/MAP2K6; PIK3CA group (PIK3CA, PIK3CB, PIK3CD, PIK3R1, PIK3R3, PIK3R2); PLCE1
  RAP1A/RAP1B -| ID1; RALGDS
  RALGDS -> RALA/RALB; RAC1/RAC2/RAC3
  ID1 -| THBS1
  ARAP3 -> RHOA
  RHOA -> ACTG1 group (ACTG1, ACTB, 105064948 [ACTB_G1], 105075564 [ACTB_G1], 105077743 [ACTB_G1], 105080786 [ACTB_G1])
  105079217 [APBB1IP] -> TLN1/TLN2; PFN3 group (PFN3, PFN4, PFN1, PFN2, 105083724 [PFN]); VASP/ENAH/EVL
  TLN1/TLN2 -> ITGA2B/ITGB3
  VASP/ENAH/EVL -> ACTG1 group
  PFN3 group -> ACTG1 group
  the complex of SRC + FARP2 -> CDC42
  CDC42 -> ACTG1 group; the complex of PRKCZ/PRKCI + PARD6B/PARD6G/PARD6A + PARD3
  RASSF5 -> ITGAL group (ITGAL, ITGAM, ITGB2, ITGB1)
  RGS14 -> ITGAL group
  KRIT1 -> CTNNB1
  CTNNB1 -> CDH1
  AFDN -> CTNND1
  AFDN -| SIPA1
  SIPA1 -> RAP1A/RAP1B
  CTNND1 -> CDH1
  the complex of VAV3/VAV2/VAV1 + TIAM1 -> RAC1/RAC2/RAC3
  RAC1/RAC2/RAC3 -> the complex of PRKCZ/PRKCI + PARD6B/PARD6G/PARD6A + PARD3
  PIK3CA group -> AKT2/AKT1/AKT3
  MAP2K3/MAP2K6 -> MAPK13 group (MAPK13, MAPK14, MAPK12, MAPK11)
  BRAF -> MAP2K1/MAP2K2
  MAP2K1/MAP2K2 -> MAPK1/MAPK3 (phosphorylation)
  PRKD2/PRKD1/PRKD3 -> ITGAL group
  F2R group (F2R, F2RL3, P2RY1, LPAR1, LPAR2, LPAR3, LPAR4, LPAR5, ADORA2A, ADORA2B) -> GNAS/105071802 [GNAS]; GNAQ
  GNAQ -> PLCB3 group (PLCB3, PLCB2, PLCB4, PLCB1)
  PLCB3 group -> Diacylglycerol; Calcium cation
  Calcium cation -> RASGRP2
  RASGRP2 -> RAP1A/RAP1B
  Diacylglycerol -> RASGRP3
  RASGRP3 -> RAP1A/RAP1B
  GNAS/105071802 [GNAS] -> ADCY1 group
  SIPA1L1 -> RAP1A/RAP1B
  SIPA1L2 -> RAP1A/RAP1B
  EGF group (EGF, FGF1, FGF2, FGF16, FGF9, FGF20, FGF17, FGF6, FGF7, FGF10, FGF22, FGF8, FGF18, FGF5, FGF19, FGF21, NGF, IGF1, PDGFA, PDGFB, PDGFD, PDGFC, CSF1, KITLG, VEGFA, VEGFB, PGF, VEGFC, VEGFD, HGF, ANGPT1, ANGPT2, ANGPT4, EFNA1, EFNA3, EFNA4, EFNA2, EFNA5) -> EGFR group (EGFR, FGFR1, FGFR2, FGFR3, FGFR4, NGFR, INSR, IGF1R, PDGFRA, PDGFRB, CSF1R, KIT, FLT1, FLT4, KDR, MET, TEK, EPHA2)
  EGFR group -> PLCB3 group; CRKL/CRK
  CRKL/CRK -> RAPGEF1
  RAPGEF1 -> RAP1A/RAP1B
  CDH1 -> RAPGEF1
  BCAR1 -> CRKL/CRK
  CTNNB1 -> MAGI1/MAGI2/MAGI3
  MAGI1/MAGI2/MAGI3 -> RAPGEF2/RAPGEF6
  RAPGEF2/RAPGEF6 -> RAP1A/RAP1B
  LAT -> the complex of LCP2 + FYB1 + SKAP1
  PLCG1 -> Diacylglycerol; Calcium cation
  Diacylglycerol -> PRKCA/PRKCB/PRKCG
  PRKCA/PRKCB/PRKCG -> PRKD2/PRKD1/PRKD3
  PRKD2/PRKD1/PRKD3 -> RAP1A/RAP1B
  the complex of LCP2 + SKAP1 -> RAP1A/RAP1B
  GTP --- RAP1A/RAP1B
  HRAS group (HRAS, KRAS, NRAS, RRAS) -> BRAF; RAF1; PLCE1
  HRAS group --- GTP
  RAF1 -> MAP2K1/MAP2K2

Genes
  PIK3CA (105063312): LOW QUALITY PROTEIN: phosphatidylinositol 4,5-bisphosphate 3-kinase catalytic subunit alpha isoform [K00922; EC 2.7.1.153]
  PIK3CB (105066839): LOW QUALITY PROTEIN: phosphatidylinositol 4,5-bisphosphate 3-kinase catalytic subunit beta isoform [K00922; EC 2.7.1.153]
  PIK3CD (105071167): LOW QUALITY PROTEIN: phosphatidylinositol 4,5-bisphosphate 3-kinase catalytic subunit delta isoform [K00922; EC 2.7.1.153]
  PLCG1 (105071939): 1-phosphatidylinositol 4,5-bisphosphate phosphodiesterase gamma-1 [K01116; EC 3.1.4.11]
  CTNNB1 (105061760): catenin beta-1 [K02105]
  CALM3 (105062547): calmodulin [K02183]
  CALML4 (105069522): calmodulin-like protein 4 [K02183]
  CALML6 (105071194): LOW QUALITY PROTEIN: calmodulin-like protein 6 [K02183]
  105074723: calmodulin-like [K02183]
  CALM2 (105079032): calmodulin [K02183]
  CALM1 (105079857): calmodulin [K02183]
  NGF (105079965): beta-nerve growth factor [K02582]
  NGFR (105064378): tumor necrosis factor receptor superfamily member 16 [K02583]
  PIK3R1 (105064416): phosphatidylinositol 3-kinase regulatory subunit alpha [K02649]
  PIK3R3 (105065663): phosphatidylinositol 3-kinase regulatory subunit gamma [K02649]
  PIK3R2 (105082679): phosphatidylinositol 3-kinase regulatory subunit beta [K02649]
  PRKCA (105063941): protein kinase C alpha type [K02677; EC 2.7.11.13]
  HRAS (105069943): GTPase HRas isoform X1 [K02833]
  F2R (105064448): proteinase-activated receptor 1 [K03914]
  DRD2 (105081085): D(2) dopamine receptor [K04145]
  F2RL3 (105082669): proteinase-activated receptor 4 [K04236]
  PARD3 (105072482): partitioning defective 3 homolog [K04237]
  ADORA2A (105069328): adenosine receptor A2a [K04266]
  ADORA2B (105061675): adenosine receptor A2b [K04267]
  P2RY1 (105066709): P2Y purinoceptor 1 [K04270]
  LPAR4 (105065502): lysophosphatidic acid receptor 4 [K04275]
  CNR1 (105064128): cannabinoid receptor 1 [K04277]
  LPAR1 (105080960): lysophosphatidic acid receptor 1 isoform X1 [K04289]
  LPAR2 (105082616): lysophosphatidic acid receptor 2 isoform X1 [K04291]
  LPAR3 (105075487): lysophosphatidic acid receptor 3 [K04294]
  RAPGEF4 (105073438): rap guanine nucleotide exchange factor 4 isoform X1 [K04351]
  RAP1A (105063692): ras-related protein Rap-1A [K04353]
  EGF (105067960): pro-epidermal growth factor isoform X1 [K04357]
  FGF16 (105065517): fibroblast growth factor 16 [K04358]
  FGF9 (105066272): fibroblast growth factor 9 isoform X1 [K04358]
  FGF20 (105067732): LOW QUALITY PROTEIN: fibroblast growth factor 20 [K04358]
  FGF17 (105068993): fibroblast growth factor 17 isoform X1 [K04358]
  FGF6 (105076521): fibroblast growth factor 6 [K04358]
  FGF7 (105077011): fibroblast growth factor 7 [K04358]
  FGF10 (105077831): fibroblast growth factor 10 [K04358]
  FGF22 (105078345): fibroblast growth factor 22 [K04358]
  FGF8 (105081722): fibroblast growth factor 8 [K04358]
  FGF18 (105082696): fibroblast growth factor 18 [K04358]
  FGF5 (105084000): fibroblast growth factor 5 isoform X1 [K04358]
  PDGFA (105077813): platelet-derived growth factor subunit A [K04359]
  EGFR (105067674): epidermal growth factor receptor [K04361; EC 2.7.10.1]
  FGFR1 (105071441): fibroblast growth factor receptor 1 [K04362; EC 2.7.10.1]
  PDGFRA (105077672): platelet-derived growth factor receptor alpha [K04363; EC 2.7.10.1]
  BRAF (105063019): serine/threonine-protein kinase B-raf [K04365; EC 2.7.11.1]
  RAF1 (105067475): RAF proto-oncogene serine/threonine-protein kinase isoform X1 [K04366; EC 2.7.11.1]
  MAP2K1 (105069422): dual specificity mitogen-activated protein kinase kinase 1 [K04368; EC 2.7.12.2]
  MAP2K2 (105078209): dual specificity mitogen-activated protein kinase kinase 2 [K04369; EC 2.7.12.2]
  MAPK1 (105069349): mitogen-activated protein kinase 1 [K04371; EC 2.7.11.24]
  MAPK3 (105082839): mitogen-activated protein kinase 3 [K04371; EC 2.7.11.24]
  RAC1 (105077365): ras-related C3 botulinum toxin substrate 1 [K04392]
  CDC42 (105070875): cell division control protein 42 homolog isoform X1 [K04393]
  MAP2K3 (105084150): dual specificity mitogen-activated protein kinase kinase 3 [K04432; EC 2.7.12.2]
  MAP2K6 (105063918): dual specificity mitogen-activated protein kinase kinase 6 isoform X1 [K04433; EC 2.7.12.2]
  CRKL (105070566): crk-like protein [K04438]
  CRK (105071519): adapter molecule crk [K04438]
  MAPK13 (105064175): mitogen-activated protein kinase 13 [K04441; EC 2.7.11.24]
  MAPK14 (105064176): mitogen-activated protein kinase 14 isoform X1 [K04441; EC 2.7.11.24]
  MAPK12 (105070806): mitogen-activated protein kinase 12 isoform X1 [K04441; EC 2.7.11.24]
  MAPK11 (105070807): mitogen-activated protein kinase 11 [K04441; EC 2.7.11.24]
  AKT2 (105062855): RAC-beta serine/threonine-protein kinase [K04456; EC 2.7.11.1]
  AKT1 (105079975): RAC-alpha serine/threonine-protein kinase [K04456; EC 2.7.11.1]
  AKT3 (105083596): RAC-gamma serine/threonine-protein kinase [K04456; EC 2.7.11.1]
  RHOA (105080261): transforming protein RhoA [K04513]
  INSR (105078270): insulin receptor isoform X1 [K04527; EC 2.7.10.1]
  GNAO1 (105078712): guanine nucleotide-binding protein G(o) subunit alpha [K04534]
  GNAI1 (105062385): guanine nucleotide-binding protein G(i) subunit alpha-1 [K04630]
  GNAI3 (105063651): guanine nucleotide-binding protein G(k) subunit alpha [K04630]
  GNAI2 (105080234): guanine nucleotide-binding protein G(i) subunit alpha-2 [K04630]
  105071802: guanine nucleotide-binding protein G(s) subunit alpha [K04632]
  GNAS (105071803): neuroendocrine secretory protein 55 [K04632]
  GNAQ (105067298): guanine nucleotide-binding protein G(q) subunit alpha [K04634]
  ID1 (105073587): DNA-binding protein inhibitor ID-1 isoform X1 [K04680]
  IGF1R (105075161): insulin-like growth factor 1 receptor [K05087; EC 2.7.10.1]
  PDGFRB (105074292): platelet-derived growth factor receptor beta [K05089; EC 2.7.10.1]
  CSF1R (105074289): macrophage colony-stimulating factor 1 receptor [K05090; EC 2.7.10.1]
  KIT (105077673): LOW QUALITY PROTEIN: mast/stem cell growth factor receptor Kit [K05091; EC 2.7.10.1]
  FGFR2 (105080789): fibroblast growth factor receptor 2 [K05093; EC 2.7.10.1]
  FGFR3 (105072182): fibroblast growth factor receptor 3 [K05094; EC 2.7.10.1]
  FGFR4 (105062044): fibroblast growth factor receptor 4 [K05095; EC 2.7.10.1]
  FLT1 (105066317): LOW QUALITY PROTEIN: vascular endothelial growth factor receptor 1 [K05096; EC 2.7.10.1]
  FLT4 (105061997): vascular endothelial growth factor receptor 3 isoform X1 [K05097; EC 2.7.10.1]
  KDR (105077731): vascular endothelial growth factor receptor 2 [K05098; EC 2.7.10.1]
  MET (105063149): hepatocyte growth factor receptor [K05099; EC 2.7.10.1]
  EPHA2 (105070931): ephrin type-A receptor 2 [K05103; EC 2.7.10.1]
  TEK (105071266): angiopoietin-1 receptor [K05121; EC 2.7.10.1]
  GRIN1 (105073396): glutamate receptor ionotropic, NMDA 1 [K05208]
  GRIN2A (105073899): glutamate receptor ionotropic, NMDA 2A isoform X1 [K05209]
  GRIN2B (105062245): glutamate receptor ionotropic, NMDA 2B [K05210]
  VEGFA (105083818): vascular endothelial growth factor A [K05448]
  VEGFC (105067742): vascular endothelial growth factor C [K05449]
  VEGFD (105079294): vascular endothelial growth factor D [K05449]
  PDGFD (105067589): platelet-derived growth factor D isoform X1 [K05450]
  PDGFC (105069374): platelet-derived growth factor C [K05450]
  CSF1 (105063662): macrophage colony-stimulating factor 1 [K05453]
  IGF1 (105075052): insulin-like growth factor I isoform X1 [K05459]
  HGF (105062379): hepatocyte growth factor isoform X1 [K05460]
  KITLG (105067006): kit ligand [K05461]
  EFNA1 (105068164): ephrin-A1 [K05462]
  EFNA3 (105068244): ephrin-A3 [K05462]
  EFNA4 (105068246): ephrin-A4 [K05462]
  EFNA2 (105078356): ephrin-A2 [K05462]
  EFNA5 (105082019): ephrin-A5 [K05462]
  ANGPT1 (105069653): angiopoietin-1 isoform X1 [K05465]
  ANGPT2 (105067716): angiopoietin-2 [K05466]
  ANGPT4 (105073643): LOW QUALITY PROTEIN: angiopoietin-4 [K05467]
  MAGI2 (105062387): membrane-associated guanylate kinase, WW and PDZ domain-containing protein 2 [K05629]
  MAGI1 (105066577): LOW QUALITY PROTEIN: membrane-associated guanylate kinase, WW and PDZ domain-containing protein 1 [K05631]
  CDH1 (105074863): cadherin-1 isoform X1 [K05689]
  CTNND1 (105066927): catenin (cadherin-associated protein), delta 1 [K05690]
  105064948: actin, cytoplasmic 1-like [K05692]
  ACTG1 (105065567): actin, cytoplasmic 2 [K05692]
  105075564: actin, cytoplasmic 1-like [K05692]
  ACTB (105077471): actin, cytoplasmic 1 [K05692]
  105077743: actin, cytoplasmic 1-like [K05692]
  105080786: actin, clone 302-like isoform X1 [K05692]
  AFDN (105077655): afadin [K05702]
  SRC (105073493): proto-oncogene tyrosine-protein kinase Src [K05704; EC 2.7.10.2]
  ITGAL (105082804): integrin alpha-L isoform X1 [K05718]
  ITGB1 (105072468): integrin beta-1 [K05719]
  BCAR1 (105078652): LOW QUALITY PROTEIN: breast cancer anti-estrogen resistance protein 1 [K05726]
  VAV3 (105061708): guanine nucleotide exchange factor VAV [K05730]
  VAV2 (105068613): guanine nucleotide exchange factor VAV [K05730]
  VAV1 (105078399): guanine nucleotide exchange factor VAV [K05730]
  TIAM1 (105070251): T-lymphoma invasion and metastasis-inducing protein 1 [K05731]
  ENAH (105083937): LOW QUALITY PROTEIN: protein enabled homolog [K05746]
  PFN3 (105062037): LOW QUALITY PROTEIN: profilin-3 [K05759]
  PFN4 (105063880): profilin-4 [K05759]
  PFN1 (105072076): profilin-1 [K05759]
  PFN2 (105081255): profilin-2 [K05759]
  105083724: profilin-2-like [K05759]
  PLCB3 (105070632): 1-phosphatidylinositol 4,5-bisphosphate phosphodiesterase beta-3 [K05858; EC 3.1.4.11]
  PLCB2 (105077045): 1-phosphatidylinositol 4,5-bisphosphate phosphodiesterase beta-2 [K05858; EC 3.1.4.11]
  PLCB4 (105082996): 1-phosphatidylinositol 4,5-bisphosphate phosphodiesterase beta-4 [K05858; EC 3.1.4.11]
  PLCB1 (105082997): 1-phosphatidylinositol 4,5-bisphosphate phosphodiesterase beta-1 isoform X1 [K05858; EC 3.1.4.11]
  PLCE1 (105081817): 1-phosphatidylinositol 4,5-bisphosphate phosphodiesterase epsilon-1 isoform X1 [K05860; EC 3.1.4.11]
  PRKCI (105066689): protein kinase C iota type [K06069; EC 2.7.11.13]
  PRKD2 (105062551): serine/threonine-protein kinase D2 [K06070; EC 2.7.11.13]
  PRKD1 (105075269): serine/threonine-protein kinase D1 [K06070; EC 2.7.11.13]
  PRKD3 (105078969): serine/threonine-protein kinase D3 [K06070; EC 2.7.11.13]
  FARP2 (105063595): FERM, RhoGEF and pleckstrin domain protein 2 [K06082]
  PARD6B (105071849): partitioning defective 6 homolog beta [K06093]
  PARD6G (105074119): partitioning defective 6 homolog gamma [K06093]
  PARD6A (105074832): partitioning defective 6 homolog alpha isoform X1 [K06093]
  MAGI3 (105079717): membrane-associated guanylate kinase-related [K06112]
  TLN1 (105067327): LOW QUALITY PROTEIN: talin-1 [K06271]
  TLN2 (105080448): LOW QUALITY PROTEIN: talin-2 [K06271]
  VASP (105062521): vasodilator-stimulated phosphoprotein [K06274]
  RAPGEF1 (105069710): rap guanine nucleotide exchange factor 1 isoform X1 [K06277]
  ITGAM (105082773): integrin alpha-M [K06461]
  ITGB2 (105078000): integrin beta-2 [K06464]
  ITGA2B (105072547): integrin alpha-IIb [K06476]
  ITGB3 (105069802): integrin beta-3 [K06493]
  LCP2 (105082694): lymphocyte cytosolic protein 2 [K07361]
  LAT (105082855): linker for activation of T cells family member 1 [K07362]
  KRAS (105062297): GTPase KRas [K07827]
  NRAS (105079555): GTPase NRas [K07828]
  RRAS (105062641): ras-related protein R-Ras [K07829]
  MRAS (105066844): ras-related protein M-Ras [K07831]
  RALA (105062834): ras-related protein Ral-A [K07834]
  RALB (105068776): ras-related protein Ral-B [K07835]
  RAP1B (105081341): ras-related protein Rap-1b [K07836]
  RAC2 (105073153): ras-related C3 botulinum toxin substrate 2 [K07860]
  RAC3 (105065540): ras-related C3 botulinum toxin substrate 3 [K07861]
  SIPA1 (105070718): signal-induced proliferation-associated gene 1 [K08013]
  RAPGEF3 (105076166): rap guanine nucleotide exchange factor 3 isoform X1 [K08014]
  RASSF5 (105075431): ras association domain-containing protein 5 [K08015]
  RAPGEF2 (105069401): rap guanine nucleotide exchange factor 2 [K08018]
  RAPGEF5 (105079799): Rap guanine nucleotide exchange factor 5 [K08019]
  RAPGEF6 (105082091): Rap guanine nucleotide exchange factor 6 [K08020]
  ADCY1 (105080525): adenylate cyclase type 1 [K08041; EC 4.6.1.1]
  ADCY2 (105081234): adenylate cyclase type 2 [K08042; EC 4.6.1.1]
  ADCY3 (105063873): adenylate cyclase type 3 isoform X1 [K08043; EC 4.6.1.1]
  ADCY4 (105068818): adenylate cyclase type 4 [K08044; EC 4.6.1.1]
  ADCY5 (105081635): adenylate cyclase type 5 [K08045; EC 4.6.1.1]
  ADCY6 (105076187): adenylate cyclase type 6 [K08046; EC 4.6.1.1]
  ADCY7 (105074271): adenylate cyclase type 7 isoform X1 [K08047; EC 4.6.1.1]
  ADCY8 (105082946): adenylate cyclase type 8 [K08048; EC 4.6.1.1]
  ADCY9 (105064797): adenylate cyclase type 9 [K08049; EC 4.6.1.1]
  LPAR5 (105071210): LOW QUALITY PROTEIN: lysophosphatidic acid receptor 5 [K08390]
  RALGDS (105069723): ral guanine nucleotide dissociation stimulator [K08732]
  RASGRP2 (105070645): RAS guanyl-releasing protein 2 isoform X1 [K12361]
  RASGRP3 (105078955): ras guanyl-releasing protein 3 isoform X1 [K12362]
  ARAP3 (105065468): arf-GAP with Rho-GAP domain, ANK repeat and PH domain-containing protein 3 [K12490]
  THBS1 (105076884): LOW QUALITY PROTEIN: thrombospondin-1 [K16857]
  VEGFB (105070629): vascular endothelial growth factor B [K16858]
  PGF (105075181): placenta growth factor isoform X1 [K16859]
  PDGFB (105073106): platelet-derived growth factor subunit B [K17386]
  DOCK4 (105063230): LOW QUALITY PROTEIN: dedicator of cytokinesis protein 4 [K17697]
  FYB1 (105070693): FYN binding protein [K17698]
  SKAP1 (105073342): src kinase associated phosphoprotein 1 [K17699]
  RAP1GAP (105070882): RAP1 GTPase activating protein 1 [K17700]
  SIPA1L1 (105074724): signal-induced proliferation-associated 1 like protein 1 [K17701]
  SIPA1L2 (105066693): signal-induced proliferation-associated 1 like protein 2 [K17702]
  SIPA1L3 (105075861): signal-induced proliferation-associated 1 like protein 3 [K17703]
  105079217: amyloid beta A4 precursor protein-binding family B member 1-interacting protein-like [K17704]
  KRIT1 (105072507): Krev interaction trapped protein 1 [K17705]
  RGS14 (105062088): regulator of G-protein signaling 14 [K17706]
  FGF1 (105065479): fibroblast growth factor 1 isoform X1 [K18496]
  FGF2 (105067112): fibroblast growth factor 2 [K18497]
  PRKCZ (105071048): protein kinase C zeta type [K18952; EC 2.7.11.13]
  PRKCB (105073669): LOW QUALITY PROTEIN: protein kinase C beta type [K19662; EC 2.7.11.13]
  PRKCG (105074322): protein kinase C gamma type [K19663; EC 2.7.11.13]
  FGF21 (105062602): fibroblast growth factor 21 [K22429]
  FGF19 (105070434): fibroblast growth factor 19 [K22603]
  EVL (105079922): Ena/VASP-like protein [K23487]
